Lanosterol biosynthesis in Papaver somniferum

Class: Terpene metabolism. Proteins placed by automatic annotation (unreviewed entries).

Sub-pathway: lanosterol from farnesyl diphosphate
Step 1 of 3: squalene synthase (EC 2.5.1.21). Genes: C5167_037678 (A0A4Y7IBE6), C5167_010228 (A0A4Y7K3I4)
  2 (2E,6E)-farnesyl diphosphate + NADPH + H(+) = squalene + 2 diphosphate + NADP(+) [RHEA:32295]
  2 (2E,6E)-farnesyl diphosphate + NADH + H(+) = squalene + 2 diphosphate + NAD(+) [RHEA:32299]
Step 2 of 3: squalene monooxygenase (EC 1.14.14.17). Genes: C5167_013491 (A0A4Y7J0H6), C5167_024472 (A0A4Y7JRZ0), C5167_009951 (A0A4Y7K0A1)
  squalene + reduced [NADPH--hemoprotein reductase] + O2 = (S)-2,3-epoxysqualene + oxidized [NADPH--hemoprotein reductase] + H2O + H(+) [RHEA:25282]
